Primary bile acid biosynthesis in unclassified Muribaculaceae (metagenomic species pangenome msp_0753)
Subsystem of Gut microbiome atlas model msp_0753, a genome-scale metabolic model of unclassified Muribaculaceae (metagenomic species pangenome msp_0753). It holds 8 reactions.
The model file names no subsystems; reactions are grouped by the subsystem or pathway that their identifiers have in BiGG, VMH, KEGG or MetaCyc, so a group may be only a fragment of its pathway.

- H2O + Taurocholate <=> Taurine + Cholate in the cytosol. Taurocholate amidohydrolase (EC 3.5.1.24), no gene assigned.
- H2O + Taurochenodeoxycholate <=> Taurine + Chenodiol in the cytosol. chenodeoxycholoyltaurine amidohydrolase (EC 3.5.1.24, 3.5.1.74), no gene assigned.
- H2O + Glycochenodeoxycholate <=> Glycine + Chenodiol in the cytosol. Glycochenodeoxycholate amidohydrolase (EC 3.5.1.24), no gene assigned.
- H2O + Glycocholate <=> Glycine + Cholate in the cytosol. Glycocholate amidohydrolase (EC 3.5.1.24), no gene assigned.
- NADH + H+ + 7alpha-Hydroxy-5beta-cholestan-3-one => NAD + 5beta-Cholestane-3alpha,7alpha-diol in the cytosol. 3alpha,7alpha-Dihydroxy-5beta-cholestane:NAD+ oxidoreductase (EC 1.1.1.50, 1.1.1.53), no gene assigned.
- NADPH + H+ + 7alpha-Hydroxy-5beta-cholestan-3-one => NADP + 5beta-Cholestane-3alpha,7alpha-diol in the cytosol. 3alpha,7alpha-Dihydroxy-5beta-cholestane:NADP+ oxidoreductase (EC 1.1.1.50, 1.1.1.53), no gene assigned.
- NADH + H+ + 7alpha,12alpha-Dihydroxy-5beta-cholestan-3-one => NAD + 3alpha,7alpha,12alpha-Trihydroxycoprostane in the cytosol. 3alpha,7alpha,12alpha-Trihydroxy-5beta-cholestane:NAD+ (EC 1.1.1.50, 1.1.1.53), no gene assigned.
- NADPH + H+ + 7alpha,12alpha-Dihydroxy-5beta-cholestan-3-one => NADP + 3alpha,7alpha,12alpha-Trihydroxycoprostane in the cytosol. 3alpha,7alpha,12alpha-Trihydroxy-5beta-cholestane:NADP+ (EC 1.1.1.50, 1.1.1.53), no gene assigned.